AGORA2 Campylobacter rectus RM3267, a genome-scale metabolic model of Campylobacter rectus RM3267: subsystems with one or two reactions

1. 2-Dehydro-3-deoxy-L-arabinonate hydro-lyase, EC 4.2.1.43
   2-Dehydro-3-deoxy-L-pentonate -> 2,5-Dioxopentanoate + H2O  (cytosol)
   Genes: g.2258.peg.1551
2. galactarate dehydratase, EC 4.2.1.42
   D-Galactarate -> 5-Dehydro-4-deoxy-D-glucarate + H2O  (cytosol)
   Genes: g.2258.peg.1221
Subsystem: Ascorbate and aldarate metabolism

1. 4-oxalocrotonate tautomerase, EC 5.3.2.6
   2-Hydroxymuconate <-> 4-Oxalocrotonate  (cytosol)
   Genes: g.2258.peg.1856
Subsystem: Benzoate degradation

1. Aminobutyraldehyde Dehydrogenase, EC 1.2.1.-, 1.2.1.19, 1.2.1.3
   4-Aminobutanal + H2O + NAD+ -> 4-Aminobutanoate + 2 H+ + NADH  (cytosol)
   Genes: g.2258.peg.1688
2. Aspartate 1-Decarboxylase, EC 4.1.1.11, 4.1.1.15
   L-aspartate + H+ -> beta-alanine + CO2  (cytosol)
   Genes: 553218.4.88.peg
Subsystem: Beta-alanine metabolism

1. Adenine Phosphoribosyltransferase, EC 2.4.2.7, 2.4.2.8
   Adenine + 5-Phospho-alpha-D-ribose 1-diphosphate -> AMP + Diphosphate  (cytosol)
   Genes: g.2258.peg.521
2. uracil phosphoribosyltransferase, EC 2.4.2.9
   5-Phospho-alpha-D-ribose 1-diphosphate + uracil -> Diphosphate + UMP  (cytosol)
   Genes: g.2258.peg.1989 and unknown gene
Subsystem: Nucleotide salvage pathway

1. Alanyl Aminopeptidase (Cys-Gly), EC 3.4.11.1, 3.4.11.2, 3.4.11.23, 3.4.13.-, 3.4.13.18
   L-cysteinylglycine + H2O -> L-cysteine + Glycine  (cytosol)
   Genes: g.2258.peg.778 or g.2258.peg.950 or g.2258.peg.2813 or g.2258.peg.474 or g.2258.peg.2452
Subsystem: Glutathione metabolism

1. Benzamide diffusion extracellular to periplasm
   Benzamide [extracellular space] <-> Benzamide [periplasm]
Subsystem: Transport, extracellular

1. Glucose-1-Phosphate Thymidylyltransferase, EC 2.7.7.24
   dTTP + D-Glucose 1-phosphate + H+ -> dTDP-glucose(2-) + Diphosphate  (cytosol)
2. DTDPglucose 4, 6-Dehydratase, EC 4.2.1.46
   dTDP-glucose(2-) -> dTDP-4-dehydro-6-deoxy-alpha-D-glucose(2-) + H2O  (cytosol)
   Genes: g.2258.peg.1221
Subsystem: Nucleotide sugar metabolism

1. glutamyl-tRNA reductase, EC 1.2.1.70
   L-Glutamyl-tRNA(Glu) + H+ + NADPH -> L-Glutamate 1-semialdehyde + NADP+ + tRNA (Glu)  (cytosol)
   Genes: g.2258.peg.1195
2. Glutamyl-tRNA synthetase, EC 6.1.1.17
   ATP + L-glutamate + tRNA (Glu) -> AMP + L-Glutamyl-tRNA(Glu) + Diphosphate  (cytosol)
   Genes: g.2258.peg.1770
Subsystem: tRNA Charging

1. Carboxylic Acid Dissociation, EC 4.2.1.1
   CO2 + H2O <-> H+ + Bicarbonate  (cytosol)
   Genes: g.2258.peg.2612
Subsystem: Miscellaneous

1. 3-Sulfoalanine Carboxy-Lyase, EC 4.1.1.15, 4.1.1.29
   L-cysteate(1-) + H+ -> CO2 + Taurine  (cytosol)
   Genes: g.2258.peg.1078
Subsystem: Taurine and hypotaurine metabolism

1. Nitrogen:(NAD) oxidoreductase (N2O-forming), EC 1.7.2.4
   H+ + Nitrous oxide + NADH -> H2O + Nitrogen + NAD+  (cytosol)
   Genes: g.2258.peg.2343
2. Nitrous-oxide reductase (Menaquinol), periplasmatic
   Menaquinone 8 [cytosol] + Nitrous oxide [periplasm] -> H2O [periplasm] + Menaquinol 8 [cytosol] + Nitrogen [periplasm]
Subsystem: Nitrogen metabolism

1. Inorganic Diphosphatase, EC 3.6.1.1
   H2O + Diphosphate -> H+ + 2 phosphate  (cytosol)
   Genes: g.2258.peg.254
Subsystem: Oxidative phosphorylation

1. NADPH protein-disulfide oxidoreductase
   NADP+ + Protein dithiol <-> H+ + NADPH + Protein disulfide  (cytosol)
   Genes: g.2258.peg.1245
2. Peptide-methionine thioredoxin-disulfide S-oxidoreductase
   H2O + Peptide-L-methionine + Oxidized thioredoxin <-> Peptide-L-methionine (R)-S-oxide + Reduced thioredoxin  (cytosol)
   Genes: g.2258.peg.719
Subsystem: Others

1. Sedoheptulose 1,7-bisphosphate 1-phosphohydrolase
   H2O + Sedoheptulose 1,7-bisphosphate -> phosphate + Sedoheptulose 7-phosphate  (cytosol)
   Genes: g.2258.peg.45
Subsystem: Carbon fixation in photosynthetic organisms

1. Selenophosphate Synthase, EC 2.7.9.3
   ATP + H2O + Selenide -> AMP + phosphate + Selenophosphate  (cytosol)
   Genes: g.2258.peg.2021
Subsystem: Selenoamino acid metabolism

1. Superoxide Dismutase, EC 1.15.1.1
   2 H+ + 2 superoxide -> Hydrogen peroxide + O2  (cytosol)
   Genes: g.2258.peg.2013 or g.2258.peg.156
2. hydrogen peroxide reductase (thioredoxin), EC 1.11.1.7
   Hydrogen peroxide + Reduced thioredoxin -> 2 H2O + Oxidized thioredoxin  (cytosol)
   Genes: g.2258.peg.2842
Subsystem: ROS detoxification